KBase model GCF_000025685.1: Citrate cycle (TCA cycle)
Organism: Haloferax volcanii DS2
8 reactions and 8 genes.
The model file names no subsystems; reactions are grouped by the subsystem or pathway that their identifiers have in BiGG, VMH, KEGG or MetaCyc, so a group may be only a fragment of its pathway.

reaction | equation | compartment | EC | gene rule | PMID
rxn00248_c0: (S)-malate:NAD+ oxidoreductase | NAD + L-Malate <-> NADH + Oxaloacetate + H+ | cytosol | 1.1.1.299, 1.1.1.37 | mdh [HVO_RS19255] | -
rxn00256_c0: acetyl-CoA:oxaloacetate C-acetyltransferase (thioester-hydrolysing) | H2O + Acetyl-CoA + Oxaloacetate -> CoA + H+ + Citrate | cytosol | 2.3.3.1, 2.3.3.16, 2.3.3.3 | citZ [HVO_RS06950] | -
rxn00974_c0: citrate hydro-lyase (cis-aconitate-forming) | Citrate <-> H2O + cis-Aconitate | cytosol | 4.2.1.3, 4.2.1.4 | HVO_RS14080 and HVO_RS07305 | -
rxn01388_c0: isocitrate hydro-lyase (cis-aconitate-forming) | Isocitrate <-> H2O + cis-Aconitate | cytosol | 4.2.1.3 | HVO_RS14080 and HVO_RS07305 | -
rxn00285_c0: Succinate:CoA ligase (ADP-forming) | ATP + CoA + Succinate <-> ADP + Phosphate + Succinyl-CoA | cytosol | 6.2.1.5 | sucD [HVO_RS16580] and sucC [HVO_RS16585] | -
rxn00799_c0: (S)-malate hydro-lyase (fumarate-forming) | L-Malate <-> H2O + Fumarate | cytosol | 4.2.1.2 | HVO_RS18730 | -
rxn01387_c0: Isocitrate:NADP+ oxidoreductase (decarboxylating) | NADP + Isocitrate <-> NADPH + H+ + Oxalosuccinate | cytosol | 1.1.1.42 | icd [HVO_RS17200] | -
rxn00199_c0: oxalosuccinate carboxy-lyase (2-oxoglutarate-forming) | H+ + Oxalosuccinate -> CO2 + 2-Oxoglutarate | cytosol | 1.1.1.42, 4.1.1.- | icd [HVO_RS17200] | -